KBase model GCF_000941075.1: Arginine and proline metabolism
Organism: Mesomycoplasma dispar
3 reactions.
The model file names no subsystems; reactions are grouped by the subsystem or pathway that their identifiers have in BiGG, VMH, KEGG or MetaCyc, so a group may be only a fragment of its pathway.

1. L-glutamate 5-semialdehyde dehydratase (spontaneous)
   L-Glutamate5-semialdehyde => H2O + H+ + 1-Pyrroline-5-carboxylate  (cytosol)
   KEGG R03314

2. L-Proline:NAD+ 5-oxidoreductase, EC 1.5.1.2
   NADH + 2 H+ + 1-Pyrroline-5-carboxylate => NAD + L-Proline  (cytosol)
   KEGG R01248

3. L-ornithine carboxy-lyase (putrescine-forming), EC 4.1.1.17
   Ornithine + H+ => CO2 + Putrescine  (cytosol)
   KEGG R00670